FAD biosynthesis in Mycobacterium ostraviense

Class: Cofactor biosynthesis. Proteins placed by automatic annotation (unreviewed entries).

Sub-pathway: FAD from FMN
Step 1 of 1: FAD synthase (EC 2.7.7.2); riboflavin kinase (EC 2.7.1.26). Genes: A4G28_22735 (A0A163ZEJ3)
  FMN + ATP + H(+) = FAD + diphosphate [RHEA:17237]
  riboflavin + ATP = FMN + ADP + H(+) [RHEA:14357]
